Fatty acid biosynthesis in Legionella busanensis

Class: Lipid metabolism. Proteins placed by automatic annotation (unreviewed entries).

Member: enoyl-[acyl-carrier-protein] reductase (NADH) (EC 1.3.1.9). Genes: fabI (NCTC13316_02387, A0A378JQV8)
  a 2,3-saturated acyl-[ACP] + NAD(+) = a (2E)-enoyl-[ACP] + NADH + H(+) [RHEA:10240]
Member: beta-ketoacyl-[acyl-carrier-protein] synthase III (EC 2.3.1.180). Genes: fabH_2 (NCTC13316_01429, A0A378JJI4)
  malonyl-[ACP] + acetyl-CoA + H(+) = 3-oxobutanoyl-[ACP] + CO2 + CoA [RHEA:12080]
Member: 3-oxoacyl-[acyl-carrier-protein] reductase (EC 1.1.1.100). Genes: fabG_3 (NCTC13316_01431, A0A378JJ53)
  a (3R)-hydroxyacyl-[ACP] + NADP(+) = a 3-oxoacyl-[ACP] + NADPH + H(+) [RHEA:17397]
Member: beta-ketoacyl-[acyl-carrier-protein] synthase I (EC 2.3.1.41); beta-ketoacyl-[acyl-carrier-protein] synthase II (EC 2.3.1.179). Genes: fabB_2 (NCTC13316_01433, A0A378JKX6)
  a fatty acyl-[ACP] + malonyl-[ACP] + H(+) = a 3-oxoacyl-[ACP] + holo-[ACP] + CO2 [RHEA:22836]
  (9Z)-hexadecenoyl-[ACP] + malonyl-[ACP] + H(+) = 3-oxo-(11Z)-octadecenoyl-[ACP] + holo-[ACP] + CO2 [RHEA:55040]
Other members. Genes: fabF (NCTC13316_00370, A0A378JGQ6), accB (NCTC13316_00586, A0A378JH99), acp (NCTC13316_01432, A0A378JJU2), eryA_1 (NCTC13316_01097, A0A378JJZ3), eryA_2 (NCTC13316_02495, A0A378JVZ3)
